Pathway: Quorum sensing - Noviherbaspirillum sp. UKPF54
KEGG pathway nok02024
Organism: Noviherbaspirillum sp. UKPF54 (Prokaryotes > Bacteria > Betaproteobacteria > Noviherbaspirillum)
Derived from the reference map by orthology, which does not show that the pathway is active here.
Class: Cellular Processes > Cellular community - prokaryotes

Quorum sensing (QS) is a regulatory system that allows bacteria to share information about cell density and adjust gene expression accordingly. All QS bacteria produce and release chemical signal molecules called autoinducers (AIs) that increase in concentration as a function of cell density. The most commonly studied AIs belong to one of the following three categories: acylated homoserine lactones, also referred to as AI-1, used by Gram-negative bacteria; peptide signals, used by Gram-positive bacteria; and AI-2, used by both Gram-negative and Gram-positive bacteria. QS can be divided into at least 4 steps: production of AIs by the bacterial cell; release of AIs, either actively or passively, into the surrounding environment; recognition of AIs by specific receptors; and leading to changes in gene regulation once they exceed a threshold concentration. The processes controlled by QS include virulence, competence, conjugation, antibiotic production, motility, sporulation, and biofilm formation.

Interactions and regulation (reference wiring, genes placed by orthology):
  FAY22_18185 [qseC]/FAY22_15845 [qseC] activates FAY22_18180 [qseB]/FAY22_15840 [qseB] by phosphorylation.
  FAY22_18180 [qseB]/FAY22_15840 [qseB] induces expression of flhD and flhC.

Genes:
  hfq (FAY22_09580): RNA chaperone Hfq [K03666]
  FAY22_21250: anthranilate synthase component I [K01657; EC 4.1.3.27]
  FAY22_21245: aminodeoxychorismate/anthranilate synthase component II [K01658; EC 4.1.3.27]
  FAY22_01515: glycosyltransferase family 1 protein [K18101; EC 2.4.1.-]
  aroG (FAY22_11290): 3-deoxy-7-phosphoheptulonate synthase AroG [K01626; EC 2.5.1.54]
  FAY22_17045: 3-deoxy-7-phosphoheptulonate synthase [K01626; EC 2.5.1.54]
  FAY22_18185: GHKL domain-containing protein [K07645; EC 2.7.13.3]
  FAY22_15845: HAMP domain-containing protein [K07645; EC 2.7.13.3]
  FAY22_18180: response regulator [K07666]
  FAY22_15840: response regulator [K07666]
  flhD (FAY22_09470): flagellar transcriptional regulator FlhD [K02403]
  flhD (FAY22_04360): flagellar transcriptional regulator FlhD [K02403]
  flhC (FAY22_09465): flagellar transcriptional regulator FlhC [K02402]
  FAY22_12345: extracellular solute-binding protein [K02055]
  FAY22_12335: ABC transporter permease [K02053]
  FAY22_12340: ABC transporter permease [K02054]
  FAY22_12350: ABC transporter ATP-binding protein [K02052]
  FAY22_19305: branched-chain amino acid ABC transporter substrate-binding protein [K01999]
  FAY22_15205: branched-chain amino acid ABC transporter substrate-binding protein [K01999]
  FAY22_19895: ABC transporter permease [K01999]
  FAY22_07480: branched-chain amino acid ABC transporter substrate-binding protein [K01999]
  FAY22_07485: branched-chain amino acid ABC transporter substrate-binding protein [K01999]
  FAY22_07625: branched-chain amino acid ABC transporter substrate-binding protein [K01999]
  FAY22_05935: amino acid ABC transporter substrate-binding protein [K01999]
  FAY22_05940: ABC transporter substrate-binding protein [K01999]
  FAY22_18775: ABC transporter substrate-binding protein [K01999]
  FAY22_12030: branched-chain amino acid ABC transporter substrate-binding protein [K01999]
  FAY22_01125: amino acid ABC transporter substrate-binding protein [K01999]
  FAY22_19985: branched-chain amino acid ABC transporter substrate-binding protein [K01999]
  FAY22_19905: branched-chain amino acid ABC transporter permease [K01997]
  FAY22_02860: branched-chain amino acid ABC transporter permease [K01997]
  FAY22_07490: branched-chain amino acid ABC transporter permease [K01997]
  FAY22_05945: branched-chain amino acid ABC transporter permease [K01997]
  FAY22_18780: branched-chain amino acid ABC transporter permease [K01997]
  FAY22_01130: branched-chain amino acid ABC transporter permease [K01997]
  FAY22_05950: branched-chain amino acid ABC transporter permease [K01998]
  FAY22_18785: branched-chain amino acid ABC transporter permease [K01998]
  FAY22_19900: branched-chain amino acid ABC transporter permease [K01998]
  FAY22_07495: branched-chain amino acid ABC transporter permease [K01998]
  FAY22_02865: ABC transporter ATP-binding protein [K01998]
  FAY22_01135: branched-chain amino acid ABC transporter permease [K01998]
  FAY22_19910: ABC transporter ATP-binding protein [K01995]
  FAY22_02870: ABC transporter ATP-binding protein [K01995]
  FAY22_07500: ABC transporter ATP-binding protein [K01995]
  FAY22_05955: ABC transporter ATP-binding protein [K01995]
  FAY22_18765: ABC transporter ATP-binding protein [K01995]
  FAY22_01140: ABC transporter ATP-binding protein [K01995]
  FAY22_18770: ABC transporter ATP-binding protein [K01996]
  FAY22_19890: ABC transporter ATP-binding protein [K01996]
  FAY22_07505: ABC transporter ATP-binding protein [K01996]
  FAY22_02875: ABC transporter ATP-binding protein [K01996]
  FAY22_01145: ABC transporter ATP-binding protein [K01996]
  FAY22_05960: ATP-binding cassette domain-containing protein [K01996]
  FAY22_17680: tandem-95 repeat protein [K20276]
  FAY22_02350: long-chain fatty acid--CoA ligase [K01897; EC 6.2.1.3]
  FAY22_19915: long-chain fatty acid--CoA ligase [K01897; EC 6.2.1.3]
  FAY22_04010: long-chain-fatty-acid--CoA ligase [K01897; EC 6.2.1.3]
  FAY22_21360: long-chain fatty acid--CoA ligase [K01897; EC 6.2.1.3]
  FAY22_21365: long-chain fatty acid--CoA ligase [K01897; EC 6.2.1.3]
  FAY22_17170: long-chain-fatty-acid--CoA ligase [K01897; EC 6.2.1.3]
  FAY22_01120: long-chain fatty acid--CoA ligase [K01897; EC 6.2.1.3]
  FAY22_18380: long-chain fatty acid--CoA ligase [K01897; EC 6.2.1.3]
  FAY22_07460: Crp/Fnr family transcriptional regulator [K10914]
  FAY22_19920: Crp/Fnr family transcriptional regulator [K10914]
  ribA (FAY22_17600): GTP cyclohydrolase II [K01497; EC 3.5.4.25]
  ribD (FAY22_04450): bifunctional diaminohydroxyphosphoribosylaminopyrimidine deaminase/5-amino-6-(5-phosphoribosylamino)uracil reductase RibD [K11752; EC 3.5.4.26, 1.1.1.193]
  FAY22_01865: DMT family transporter [K09936]
  FAY22_13270: efflux transporter outer membrane subunit [K18139]
  FAY22_08855: efflux transporter outer membrane subunit [K18139]
  yidC (FAY22_18085): membrane protein insertase YidC [K03217]
  secE (FAY22_20525): preprotein translocase subunit SecE [K03073]
  secG (FAY22_10010): preprotein translocase subunit SecG [K03075]
  secY (FAY22_20695): preprotein translocase subunit SecY [K03076]
  yajC (FAY22_21850): preprotein translocase subunit YajC [K03210]
  secA (FAY22_13770): preprotein translocase subunit SecA [K03070; EC 7.4.2.8]
  ftsY (FAY22_14575): signal recognition particle-docking protein FtsY [K03110]
  secB (FAY22_15030): protein-export chaperone SecB [K03071]
  FAY22_13650: signal recognition particle protein [K03106; EC 3.6.5.4]

Compounds on the reference map, across all species:
Oxygen; Orthophosphate; Sulfate; Succinate semialdehyde; 4-Aminobutanoate; L-Noradrenaline; L-Adrenaline; L-Fucose; N-Butyryl-L-homoserine lactone; N-(3-Oxooctanoyl)homoserine lactone; N-Heptanoylhomoserine lactone; N-(3-Hydroxy-7-cis-tetradecenoyl)homoserine lactone; 2-Heptyl-3-hydroxy-quinolone; AI-2; 3',5'-Cyclic diGMP; CAI-1; N-Acyl-L-homoserine lactone; cis-11-Methyl-2-dodecenoic acid; 2-Heptyl-4(1H)-quinolone; N-(4-Coumaroyl)-L-homoserine lactone; (4S)-4-Hydroxy-5-phosphooxypentane-2,3-dione; N-(3-Hydroxybutanoyl)-L-homoserine lactone; N-Hexanoyl-L-homoserine lactone; N-(3-Oxohexanoyl)-L-homoserine lactone; N-Octanoyl-L-homoserine lactone; N-3-Hydroxyoctanoyl-L-homoserine lactone; N-3-Oxo-dodecanoyl-L-homoserine lactone; cis-2-Dodecenoic acid; AIP-1; CSP; CSP; Blp; SHP2; SHP3; cCF10; iCF10; cAD1; iAD1; ComX pheromone; PhrA pentapeptide; PhrC pentapeptide; PhrE pentapeptide; PhrF pentapeptide; PhrG pentapeptide; PhrH pentapeptide; PhrK pentapeptide; NprX peptide; PapR peptide; AIP-2; AIP-3; AIP-4; AgrD peptide; AgrD1 peptide; GBAP; R-THMF

Related pathways:
  Flagellar assembly
